Wybutosine-tRNA(Phe) biosynthesis in Abrus precatorius

Class: tRNA modification. Proteins placed by automatic annotation (unreviewed entries).

Member: tRNA 4-demethylwyosine synthase (AdoMet-dependent) (EC 4.1.3.44). Genes: LOC113846891 (A0A8B8JJ35)
  N(1)-methylguanosine(37) in tRNA(Phe) + pyruvate + S-adenosyl-L-methionine = 4-demethylwyosine(37) in tRNA(Phe) + 5'-deoxyadenosine + L-methionine + CO2 + H2O [RHEA:36347]
Member: tRNA(Phe) 7-[(3-amino-3-carboxypropyl)-4-demethylwyosine(37)-N(4)]-methyltransferase (EC 2.1.1.282); tRNA(Phe) (4-demethylwyosine(37)-C(7)) aminocarboxypropyltransferase (EC 2.5.1.114). Genes: LOC113847341 (A0A8B8JL24)
  4-demethyl-7-[(3S)-3-amino-3-carboxypropyl]wyosine(37) in tRNA(Phe) + S-adenosyl-L-methionine = 7-[(3S)-3-amino-3-carboxypropyl]wyosine(37) in tRNA(Phe) + S-adenosyl-L-homocysteine + H(+) [RHEA:36635]
  4-demethylwyosine(37) in tRNA(Phe) + S-adenosyl-L-methionine = 4-demethyl-7-[(3S)-3-amino-3-carboxypropyl]wyosine(37) in tRNA(Phe) + S-methyl-5'-thioadenosine + H(+) [RHEA:36355]
